Organism: Drosophila willistoni. Proteins placed by automatic annotation (unreviewed entries).

Sub-pathway: GDP-L-fucose from GDP-alpha-D-mannose
Step 1 of 2: GDP-mannose 4,6-dehydratase (EC 4.2.1.47). Genes: Dwil\GK24598 (Dwil_GK24598, B4N0K7)
  GDP-alpha-D-mannose = GDP-4-dehydro-alpha-D-rhamnose + H2O [RHEA:23820]

Not placed at a step:
Other members. Genes: Dwil\GK20854 (Dwil_GK20854, B4MJL3)

Pathway: GDP-L-fucose biosynthesis via de novo pathway (nucleotide-sugar biosynthesis) in Drosophila willistoni.
